MapMan bin: Protein modification > phosphorylation > TKL protein kinase superfamily > LRR-VIII protein kinase families > protein kinase (LRR-VIII-1)
Species: Tarenaya hassleriana
Database: MapMan bin assignment (PLAZA 5.0)
Identifier: 18.4.1.8.1
Parent bin: Protein modification > phosphorylation > TKL protein kinase superfamily > LRR-VIII protein kinase families

Genes assigned to this bin (7):
THA.LOC104800316 THA.LOC104800798 THA.LOC104809042 THA.LOC104812406 THA.LOC104815832 THA.LOC104816155 THA.LOC104823331
